Organism: Paenibacillus whitsoniae. Proteins placed by automatic annotation (unreviewed entries).

Member: anhydro-N-acetylmuramic acid kinase (EC 2.7.1.170). Genes: anmK (EJQ19_27920, A0A3S0BR11)
  1,6-anhydro-N-acetyl-beta-muramate + ATP + H2O = N-acetyl-D-muramate 6-phosphate + ADP + H(+) [RHEA:24952]

Pathway: peptidoglycan recycling (cell wall biogenesis) in Paenibacillus whitsoniae.
